4-aminobutanoate degradation in Madurella mycetomatis

Class: Amino-acid degradation. Proteins placed by automatic annotation (unreviewed entries).

Member: succinate-semialdehyde dehydrogenase (NAD(+)) (EC 1.2.1.24); succinate-semialdehyde dehydrogenase [NAD(P)(+)] (EC 1.2.1.16); succinate-semialdehyde dehydrogenase (NADP(+)) (EC 1.2.1.79). Genes: MMYC01_201785 (A0A175WF97)
  succinate semialdehyde + NAD(+) + H2O = succinate + NADH + 2 H(+) [RHEA:13217]
  succinate semialdehyde + NADP(+) + H2O = succinate + NADPH + 2 H(+) [RHEA:13213]
